One subsystem of Path2Models BMID000000142200, a genome-scale metabolic model of Amphimedon queenslandica: 14 reactions and 11 genes.
The model assigns no subsystems; reactions are grouped by the KEGG pathway of their KEGG reaction, so a group may be only a fragment of its pathway. Arrows are two-way because the pipeline did not curate directions.

1. 5,6-Dihydrouracil:NADP+ oxidoreductase, EC 1.3.1.1, 1.3.1.2
   H(+) + uracil + NADPH ⇌ NADP(+) + 5,6-dihydrouracil  (intracellular)
   Genes: LOC100641502

2. 5,6-Dihydrouracil amidohydrolase, EC 3.5.2.2
   H2O + 5,6-dihydrouracil ⇌ H(+) + N-carbamoyl-beta-alaninate  (intracellular)
   Genes: LOC100640508

3. N-Carbamoyl-beta-alanine amidohydrolase, EC 3.5.1.6
   2 H(+) + H2O + N-carbamoyl-beta-alaninate ⇌ CO(2) + beta-alanine zwitterion + NH4(+)  (intracellular)
   Genes: LOC100640632

4. L-aspartate 1-carboxy-lyase (beta-alanine-forming), EC 4.1.1.11, 4.1.1.15
   H(+) + L-aspartate(1-) ⇌ CO(2) + beta-alanine zwitterion  (intracellular)
   Genes: LOC100636218

5. N-[(R)-4'-Phosphopantothenoyl]-L-cysteine carboxy-lyase, EC 4.1.1.36
   H(+) + N-[(R)-4-phosphonatopantothenoyl]-L-cysteinate ⇌ CO(2) + D-pantetheine 4'-phosphate  (intracellular)
   Genes: LOC100633081

6. ATP:pantothenate 4'-phosphotransferase, EC 2.7.1.33, 2.7.1.34
   H(+) + D-pantetheine 4'-phosphate + ADP ⇌ pantetheine + ATP  (intracellular)
   Genes: LOC100641329

7. 5,6-Dihydrouracil:NAD+ oxidoreductase, EC 1.3.1.1
   H(+) + NADH(2-) + uracil ⇌ 5,6-dihydrouracil + NAD(+)  (intracellular)
   Genes: LOC100641502

8. 2,3-Dihydroxy-3-methylbutanoate hydro-lyase, EC 4.2.1.9
   2,3-dihydroxy-3-methylbutanoate ⇌ H2O + 3-methyl-2-oxobutanoate  (intracellular)
   Genes: LOC100632866 or 100635086

9. L-Valine:2-oxoglutarate aminotransferase, EC 2.6.1.42, 2.6.1.6
   3-methyl-2-oxobutanoate + L-glutamate ⇌ L-valine zwitterion + 2-oxoglutarate  (intracellular)
   Genes: LOC100641810

10. CoA:apo-[acyl-carrier-protein] pantetheinephosphotransferase, EC 2.7.8.-, 2.7.8.7
   CoA + apo-[acyl-carrier protein] ⇌ adenosine 3',5'-bisphosphate + holo-[acyl-carrier protein]  (intracellular)
   Genes: LOC100632405

11. ATP:pantothenate 4'-phosphotransferase, EC 2.7.1.33
   H(+) + N-[(R)-4-phosphonatopantothenoyl]-L-cysteinate + ADP ⇌ ATP + N-[(R)-pantothenoyl]-L-cysteinate  (intracellular)
   Genes: LOC100641329

12. (R)-4'-Phosphopantothenate:L-cysteine ligase, EC 6.3.2.5
   H(+) + diphosphate(3-) + AMP + N-[(R)-4-phosphonatopantothenoyl]-L-cysteinate ⇌ ATP + (R)-4'-phosphopantothenate + L-cysteine zwitterion  (intracellular)
   Genes: LOC100632677

13. (R)-4'-Phosphopantothenate:L-cysteine ligase, EC 6.3.2.5
   (R)-4'-phosphopantothenate + L-cysteine zwitterion + CTP(3-) ⇌ H(+) + diphosphate(3-) + CMP + N-[(R)-4-phosphonatopantothenoyl]-L-cysteinate  (intracellular)
   Genes: LOC100632677

14. ATP:pantothenate 4'-phosphotransferase, EC 2.7.1.33
   H(+) + (R)-4'-phosphopantothenate + ADP ⇌ ATP + (R)-pantothenate  (intracellular)
   Genes: LOC100641329

Genes: LOC100641502, LOC100640508, LOC100640632, LOC100641810, LOC100632866, 100635086, LOC100636218, LOC100641329, LOC100633081, LOC100632677, LOC100632405

Subsystem: Pantothenate and CoA biosynthesis